# Cytoskeleton organisation > microtubular network > microtubule Tubulin heterodimer formation > Augmin gamma-Tubulin Ring Complex recruiting complex > component AUG2

Organism: Panicum hallii
Source: MapMan bin assignment (PLAZA 5.0)

Genes assigned to this bin (1):
- Pahal.6G066000

Identifier: 20.1.2.2.2
Parent bin: Cytoskeleton organisation > microtubular network > microtubule Tubulin heterodimer formation > Augmin gamma-Tubulin Ring Complex recruiting complex
